Valine, leucine and isoleucine biosynthesis - Streptomyces lividans
KEGG pathway slv00290
Organism: Streptomyces lividans (Prokaryotes > Bacteria > Actinomycetota > Streptomyces)
The steps and any description are KEGG's general ones. This genome's genes are matched to them by orthology.
Class: Metabolism > Amino acid metabolism

## Valine/isoleucine biosynthesis, pyruvate => valine / 2-oxobutanoate => isoleucine (module M00019, complete in this genome)
1) Pyruvate => (S)-2-Acetolactate. (S)-2-Acetolactate + CO2 <=> 2 Pyruvate (R00226, EC 2.2.1.6). Catalysed by acetolactate synthase I/II/III large subunit: ilvB1 (SLIV_10945), SLIV_23830; acetolactate synthase I/III small subunit: ilvH (SLIV_10940).
2) (S)-2-Acetolactate <=> 3-Hydroxy-3-methyl-2-oxobutanoic acid (R05071, EC 1.1.1.86). Catalysed by ketol-acid reductoisomerase: ilvC2 (SLIV_03510), ilvC1 (SLIV_10935).
3) 3-Hydroxy-3-methyl-2-oxobutanoic acid <=> (R)-2,3-Dihydroxy-3-methylbutanoate. (R)-2,3-Dihydroxy-3-methylbutanoate + NADP+ <=> 3-Hydroxy-3-methyl-2-oxobutanoic acid + NADPH + H+ (R04440, EC 1.1.1.86). Catalysed by ketol-acid reductoisomerase: ilvC2, ilvC1.
* Alternative to steps 2-3: (S)-2-Acetolactate => (R)-2,3-Dihydroxy-3-methylbutanoate. (R)-2,3-Dihydroxy-3-methylbutanoate + NADP+ <=> (S)-2-Acetolactate + NADPH + H+ (R04439, EC 1.1.1.86). Catalysed by ketol-acid reductoisomerase: ilvC2, ilvC1.
4) (R)-2,3-Dihydroxy-3-methylbutanoate => 3-Methyl-2-oxobutanoic acid. (R)-2,3-Dihydroxy-3-methylbutanoate <=> 3-Methyl-2-oxobutanoic acid + H2O (R04441, EC 4.2.1.9). Catalysed by dihydroxy-acid dehydratase: ilvD (SLIV_21050).
5) 3-Methyl-2-oxobutanoic acid => L-Valine. L-Valine + 2-Oxoglutarate <=> 3-Methyl-2-oxobutanoic acid + L-Glutamate (R01214, EC 2.6.1.42). Catalysed by branched-chain amino acid aminotransferase: ilvE (SLIV_10890), SLIV_30020.
6) New starting compound: 2-Oxobutanoate => (S)-2-Aceto-2-hydroxybutanoate. Pyruvate + 2-Oxobutanoate <=> (S)-2-Aceto-2-hydroxybutanoate + CO2 (R08648, EC 2.2.1.6). Catalysed by acetolactate synthase I/II/III large subunit: ilvB1, SLIV_23830; acetolactate synthase I/III small subunit: ilvH.
7) (S)-2-Aceto-2-hydroxybutanoate <=> (R)-3-Hydroxy-3-methyl-2-oxopentanoate (R05069, EC 1.1.1.86). Catalysed by ketol-acid reductoisomerase: ilvC2, ilvC1.
8) (R)-3-Hydroxy-3-methyl-2-oxopentanoate <=> (R)-2,3-Dihydroxy-3-methylpentanoate. (R)-2,3-Dihydroxy-3-methylpentanoate + NADP+ <=> (R)-3-Hydroxy-3-methyl-2-oxopentanoate + NADPH + H+ (R05068, EC 1.1.1.86). Catalysed by ketol-acid reductoisomerase: ilvC2, ilvC1.
9) (R)-2,3-Dihydroxy-3-methylpentanoate => (S)-3-Methyl-2-oxopentanoic acid. (R)-2,3-Dihydroxy-3-methylpentanoate <=> (S)-3-Methyl-2-oxopentanoic acid + H2O (R05070, EC 4.2.1.9). Catalysed by dihydroxy-acid dehydratase: ilvD.
10) (S)-3-Methyl-2-oxopentanoic acid => L-Isoleucine. L-Isoleucine + 2-Oxoglutarate <=> (S)-3-Methyl-2-oxopentanoic acid + L-Glutamate (R02199, EC 2.6.1.42). Catalysed by branched-chain amino acid aminotransferase: ilvE, SLIV_30020.

## Leucine biosynthesis, 2-oxoisovalerate => 2-oxoisocaproate (module M00432, complete in this genome)
1) 3-Methyl-2-oxobutanoic acid + Acetyl-CoA => alpha-Isopropylmalate. alpha-Isopropylmalate + CoA <=> Acetyl-CoA + 3-Methyl-2-oxobutanoic acid + H2O (R01213, EC 2.3.3.13). Catalysed by 2-isopropylmalate synthase: SLIV_10860, leuA (SLIV_25045).
2) alpha-Isopropylmalate <=> (2R,3S)-3-Isopropylmalate. alpha-Isopropylmalate <=> 2-Isopropylmaleate + H2O (R03968, EC 4.2.1.33). Catalysed by 3-isopropylmalate/(R)-2-methylmalate dehydratase large subunit: leuC (SLIV_10715); 3-isopropylmalate/(R)-2-methylmalate dehydratase small subunit: leuD (SLIV_10710). Then: (2R,3S)-3-Isopropylmalate <=> 2-Isopropylmaleate + H2O (R04001, EC 4.2.1.33). Catalysed by 3-isopropylmalate/(R)-2-methylmalate dehydratase large subunit: leuC; 3-isopropylmalate/(R)-2-methylmalate dehydratase small subunit: leuD.
3) (2R,3S)-3-Isopropylmalate => 4-Methyl-2-oxopentanoate. (2R,3S)-3-Isopropylmalate + NAD+ <=> (2S)-2-Isopropyl-3-oxosuccinate + NADH + H+ (R04426, EC 1.1.1.85). Catalysed by 3-isopropylmalate dehydrogenase: leuB (SLIV_10895). Then: 4-Methyl-2-oxopentanoate + CO2 <=> (2S)-2-Isopropyl-3-oxosuccinate (R01652). Non-enzymatic.

## Isoleucine biosynthesis, pyruvate => 2-oxobutanoate (module M00535, partly present)
1) Pyruvate => (R)-2-Methylmalate. Reaction R07399. No gene is listed for this step.
2) (R)-2-Methylmalate => 2-Methylmaleate. (R)-2-Methylmalate <=> 2-Methylmaleate + H2O (R03896, EC 4.2.1.35). Catalysed by 3-isopropylmalate/(R)-2-methylmalate dehydratase large subunit: leuC; 3-isopropylmalate/(R)-2-methylmalate dehydratase small subunit: leuD.
3) 2-Methylmaleate => D-erythro-3-Methylmalate. 2-Methylmaleate + H2O <=> D-erythro-3-Methylmalate (R03898, EC 4.2.1.35). Catalysed by 3-isopropylmalate/(R)-2-methylmalate dehydratase large subunit: leuC; 3-isopropylmalate/(R)-2-methylmalate dehydratase small subunit: leuD.
4) D-erythro-3-Methylmalate => 2-Oxobutanoate. 2-Oxobutanoate + CO2 + NADH + H+ <=> D-erythro-3-Methylmalate + NAD+ (R00994, EC 1.1.1.85). Catalysed by 3-isopropylmalate dehydrogenase: leuB.

## Further reactions
* L-Threonine => 2-Oxobutanoate. L-Threonine <=> 2-Oxobutanoate + Ammonia (R00996, EC 4.3.1.19). Catalysed by threonine dehydratase: SLIV_02835, SLIV_13580.
* 3-Methyl-2-oxobutanoic acid <=> L-Valine. L-Valine + Pyruvate <=> 3-Methyl-2-oxobutanoic acid + L-Alanine (R01215, EC 2.6.1.66). Catalysed by alanine-synthesizing transaminase: SLIV_07030, alaA (SLIV_13475).
* L-Leucine <=> 4-Methyl-2-oxopentanoate. L-Leucine + 2-Oxoglutarate <=> 4-Methyl-2-oxopentanoate + L-Glutamate (R01090, EC 2.6.1.42). Catalysed by branched-chain amino acid aminotransferase: ilvE, SLIV_30020.

## Modules complete in this genome
* Valine/isoleucine biosynthesis, pyruvate => valine / 2-oxobutanoate => isoleucine (M00019)
* Isoleucine biosynthesis, threonine => 2-oxobutanoate => isoleucine (M00570)
* Leucine biosynthesis, 2-oxoisovalerate => 2-oxoisocaproate (M00432)
